L-lysine biosynthesis via DAP pathway in Leeuwenhoekiella blandensis MED217

Class: Amino-acid biosynthesis. Proteins placed by automatic annotation (unreviewed entries).

Sub-pathway: (S)-tetrahydrodipicolinate from L-aspartate
Step 1 of 4: aspartate kinase (EC 2.7.2.4). Genes: MED217_17500 (A3XH83), MED217_17335 (A3XHB5)
  L-aspartate + ATP = 4-phospho-L-aspartate + ADP [RHEA:23776]
Step 1 of 4: aspartate kinase (EC 2.7.2.4); homoserine dehydrogenase (EC 1.1.1.3). Genes: MED217_02035 (A3XKM8)
  L-aspartate + ATP = 4-phospho-L-aspartate + ADP [RHEA:23776]
  L-homoserine + NAD(+) = L-aspartate 4-semialdehyde + NADH + H(+) [RHEA:15757]
  L-homoserine + NADP(+) = L-aspartate 4-semialdehyde + NADPH + H(+) [RHEA:15761]
Step 1 of 4: aspartate kinase (EC 2.7.2.4); homoserine dehydrogenase (EC 1.1.1.3). Genes: MED217_11154 (A3XM14)
  L-aspartate + ATP = 4-phospho-L-aspartate + ADP [RHEA:23776]
  L-homoserine + NADP(+) = L-aspartate 4-semialdehyde + NADPH + H(+) [RHEA:15761]
  L-homoserine + NAD(+) = L-aspartate 4-semialdehyde + NADH + H(+) [RHEA:15757]
Step 2 of 4: aspartate-semialdehyde dehydrogenase (EC 1.2.1.11). Genes: asd (MED217_18661, A3XRC8)
  L-aspartate 4-semialdehyde + phosphate + NADP(+) = 4-phospho-L-aspartate + NADPH + H(+) [RHEA:24284]
Step 4 of 4: 4-hydroxy-tetrahydrodipicolinate reductase (EC 1.17.1.8). Genes: dapB (MED217_08490, A3XPF8)
  (S)-2,3,4,5-tetrahydrodipicolinate + NADP(+) + H2O = (2S,4S)-4-hydroxy-2,3,4,5-tetrahydrodipicolinate + NADPH + H(+) [RHEA:35331]
  (S)-2,3,4,5-tetrahydrodipicolinate + NAD(+) + H2O = (2S,4S)-4-hydroxy-2,3,4,5-tetrahydrodipicolinate + NADH + H(+) [RHEA:35323]

Sub-pathway: DL-2,6-diaminopimelate from LL-2,6-diaminopimelate
Step 1 of 1: diaminopimelate epimerase (EC 5.1.1.7). Genes: dapF (MED217_07981, A3XMA0)
  (2S,6S)-2,6-diaminopimelate = meso-2,6-diaminopimelate [RHEA:15393]

Sub-pathway: L-lysine from DL-2,6-diaminopimelate
Step 1 of 1: diaminopimelate decarboxylase (EC 4.1.1.20). Genes: lysA (MED217_07146, A3XMR1)
  meso-2,6-diaminopimelate + H(+) = L-lysine + CO2 [RHEA:15101]
